Pathway: Novobiocin biosynthesis - Mycobacterium novum
KEGG pathway mnm00401
Organism: Mycobacterium novum (Prokaryotes > Bacteria > Actinomycetota > Mycobacterium)
Derived from the reference map by orthology, which does not show that the pathway is active here.
Only part of this genome's gene assignments is listed here.
Class: Metabolism > Biosynthesis of other secondary metabolites

## Reactions
- L-Tyrosine <=> 3-(4-Hydroxyphenyl)pyruvate. L-Tyrosine + 2-Oxoglutarate <=> 3-(4-Hydroxyphenyl)pyruvate + L-Glutamate (R00734, EC 2.6.1.9). Catalysed by histidinol-phosphate aminotransferase: pat (MNVM_21490), hisC (MNVM_39050).
- Prephenate => 3-(4-Hydroxyphenyl)pyruvate. Prephenate + NAD+ <=> 3-(4-Hydroxyphenyl)pyruvate + CO2 + NADH + H+ (R01728, EC 1.3.1.12). Catalysed by prephenate dehydrogenase: tyrA (MNVM_21640).
